Organism: Cariama cristata. Proteins placed by automatic annotation (unreviewed entries).

Sub-pathway: protein N(6)-(lipoyl)lysine from lipoate
Step 2 of 2: lipoyl amidotransferase (EC 2.3.1.200). Genes: N322_03109 (A0A091LSN7)
  N(6)-[(R)-lipoyl]-L-lysyl-[glycine-cleavage complex H protein] + L-lysyl-[lipoyl-carrier protein] = L-lysyl-[glycine-cleavage complex H protein] + N(6)-[(R)-lipoyl]-L-lysyl-[lipoyl-carrier protein] [RHEA:16413]
  (R)-lipoyl-5'-AMP + L-lysyl-[lipoyl-carrier protein] = N(6)-[(R)-lipoyl]-L-lysyl-[lipoyl-carrier protein] + AMP + 2 H(+) [RHEA:20473]

Pathway: protein lipoylation via exogenous pathway (protein modification) in Cariama cristata.
